# beta-Lactam resistance - Caldimicrobium thiodismutans
KEGG pathway cthi01501
Organism: Caldimicrobium thiodismutans (Prokaryotes > Bacteria > Thermodesulfobacteriota > Caldimicrobium)
Genes are placed on KEGG's reference pathway by orthology. The organism may not use every step.
Class: Human Diseases > Drug resistance: antimicrobial

Interactions and regulation (reference wiring, genes placed by orthology)
  Key: -> activation, -| inhibition, => induced expression, =| repressed expression, --- binding, -+- dissociation, ..> indirect effect, -/- lost interaction, ... state change.
  beta-Lactam antibiotics -| THC_1128 [mrcA]; THC_0292 [mrdA]; THC_0701 [tolC]/THC_0101 [tolC]
  beta-Lactam antibiotics -> THC_0045 [ampG] (indirect effect)
  THC_0045 [ampG] -> THC_1168 [nagZ] (indirect effect)

Genes
  THC_0045: hypothetical protein [K08218]
  THC_1168: hypothetical protein [K01207; EC 3.2.1.52]
  THC_0701: hypothetical protein [K12340]
  THC_0101: hypothetical protein [K12340]
  THC_1128: hypothetical protein [K05366; EC 2.4.99.28, 3.4.16.4]
  THC_0292: hypothetical protein [K05515; EC 3.4.16.4]
